Pathway: Carotenoid biosynthesis - Advenella mimigardefordensis
KEGG pathway amim00906
Organism: Advenella mimigardefordensis (Prokaryotes > Bacteria > Betaproteobacteria > Advenella)
The steps and any description are KEGG's general ones. This genome's genes are matched to them by orthology.
Class: Metabolism > Metabolism of terpenoids and polyketides

## Reactions
- Geranylgeranyl diphosphate => Prephytoene diphosphate. 2 Geranylgeranyl diphosphate <=> Diphosphate + Prephytoene diphosphate (R02065, EC 2.5.1.32). Catalysed by 15-cis-phytoene synthase: crtB (MIM_c14990).
- Prephytoene diphosphate => 15-cis-Phytoene. Prephytoene diphosphate <=> Diphosphate + 15-cis-Phytoene (R04218, EC 2.5.1.32). Catalysed by 15-cis-phytoene synthase: crtB.
- Prephytoene diphosphate => 15-cis-Phytoene. Prephytoene diphosphate <=> all-trans-Phytoene + Diphosphate (R07270, EC 2.5.1.32). Catalysed by 15-cis-phytoene synthase: crtB.
